Organism: Acholeplasma hippikon. Proteins placed by automatic annotation (unreviewed entries).

Sub-pathway: D-glyceraldehyde 3-phosphate and acetaldehyde from 2-deoxy-alpha-D-ribose 1-phosphate
Step 2 of 2: deoxyribose-phosphate aldolase (EC 4.1.2.4). Genes: deoC (NCTC10172_00391, A0A449BIT4)
  2-deoxy-D-ribose 5-phosphate = D-glyceraldehyde 3-phosphate + acetaldehyde [RHEA:12821]

Pathway: 2-deoxy-D-ribose 1-phosphate degradation (carbohydrate degradation) in Acholeplasma hippikon.
